Cell division > cytokinesis > endoplasmic reticulum (ER) reorganisation > ER tubulae formation factor (RHD3/RL)
Lotus japonicus, MapMan bin assignment (MapMan store resource 543)

Identifier: 13.4.5.2
Parent bin: Cell division > cytokinesis > endoplasmic reticulum (ER) reorganisation

Genes assigned to this bin (5):
lotjagi2g1v0084900_lc, lotjagi2g1v0148200_lc, lotjagi3g1v0025900, lotjagi3g1v0425400, lotjagi6g1v0274800
